# Protein biosynthesis > organelle machinery > mitochondrial ribosome > small ribosomal subunit proteome > component mtRPS12

Organism: Oropetium thomaeum
Source: MapMan bin assignment (PLAZA 5.0)

Genes assigned to this bin (2):
- Ot_Un162_gn40335
- Ot_Un163_gn40348

Identifier: 17.7.1.2.10
Parent bin: Protein biosynthesis > organelle machinery > mitochondrial ribosome > small ribosomal subunit proteome
